Organism: Phyllostachys edulis
Source: MapMan bin assignment (PLAZA 5.0)

Thiouridylase (2):
PH02Gene23042, PH02Gene27886

MapMan bin: RNA processing > organelle machinery > RNA modification > tRNA modification > MnmA pathway
Identifier: 16.11.3.1.1
Parent bin: RNA processing > organelle machinery > RNA modification > tRNA modification
Child terms with annotated genes: RNA processing > organelle machinery > RNA modification > tRNA modification > MnmA pathway > tRNA thiouridylase (2)
